Thiamine diphosphate biosynthesis in Planktothrix agardhii NIVA-CYA 126/8

Class: Cofactor biosynthesis. Proteins placed by automatic annotation (unreviewed entries).

Sub-pathway: thiamine phosphate from 4-amino-2-methyl-5-diphosphomethylpyrimidine and 4-methyl-5-(2-phosphoethyl)-thiazole
Step 1 of 1: thiamine phosphate synthase (EC 2.5.1.3). Genes: thiE (A19Y_1427, A0A073CFM3)
  2-(2-carboxy-4-methylthiazol-5-yl)ethyl phosphate + 4-amino-2-methyl-5-(diphosphooxymethyl)pyrimidine + 2 H(+) = thiamine phosphate + CO2 + diphosphate [RHEA:47848]
  4-methyl-5-(2-phosphooxyethyl)-thiazole + 4-amino-2-methyl-5-(diphosphooxymethyl)pyrimidine + H(+) = thiamine phosphate + diphosphate [RHEA:22328]
  2-[(2R,5Z)-2-carboxy-4-methylthiazol-5(2H)-ylidene]ethyl phosphate + 4-amino-2-methyl-5-(diphosphooxymethyl)pyrimidine + 2 H(+) = thiamine phosphate + CO2 + diphosphate [RHEA:47844]

Sub-pathway: thiamine diphosphate from thiamine phosphate
Step 1 of 1: thiamine-phosphate kinase (EC 2.7.4.16). Genes: thiL (A19Y_0282, A0A073CNE0)
  thiamine phosphate + ATP = thiamine diphosphate + ADP [RHEA:15913]

Not placed at a step:
Member: phosphomethylpyrimidine synthase (EC 4.1.99.17). Genes: thiC (A19Y_3382, A0A073CIM6)
  5-amino-1-(5-phospho-beta-D-ribosyl)imidazole + S-adenosyl-L-methionine = 4-amino-2-methyl-5-(phosphooxymethyl)pyrimidine + CO + 5'-deoxyadenosine + formate + L-methionine + 3 H(+) [RHEA:24840]
Member: thiazole synthase (EC 2.8.1.10). Genes: thiG (A19Y_0373, A0A073CBV0)
  [ThiS sulfur-carrier protein]-C-terminal-Gly-aminoethanethioate + 2-iminoacetate + 1-deoxy-D-xylulose 5-phosphate = [ThiS sulfur-carrier protein]-C-terminal Gly-Gly + 2-[(2R,5Z)-2-carboxy-4-methylthiazol-5(2H)-ylidene]ethyl phosphate + 2 H2O + H(+) [RHEA:26297]
